MapMan bin: Vesicle trafficking > post-Golgi trafficking > coat protein recruiting > ARF-GTPase
Species: Setaria italica
Database: MapMan bin assignment (PLAZA 5.0)
Identifier: 22.3.2.1
Parent bin: Vesicle trafficking > post-Golgi trafficking > coat protein recruiting

Genes assigned to this bin (12):
- Seita.5G051900
- Seita.9G005300
- Seita.9G040500
- Seita.4G090000
- Seita.3G198500
- Seita.1G100600
- Seita.9G305400
- Seita.8G168300
- Seita.1G284400
- Seita.5G356400
- Seita.6G096900
- Seita.2G084100
